D-glucarate degradation in Streptomyces alboflavus

Class: Carbohydrate acid metabolism. Proteins placed by automatic annotation (unreviewed entries).

Sub-pathway: 2,5-dioxopentanoate from D-glucarate
Step 2 of 2: 5-dehydro-4-deoxyglucarate dehydratase (EC 4.2.1.41). Genes: SMD44_02039 (A0A1Z1W8A3)
  5-dehydro-4-deoxy-D-glucarate + H(+) = 2,5-dioxopentanoate + CO2 + H2O [RHEA:24608]
